Lipopolysaccharide biosynthesis in Onishia taeanensis

Class: Bacterial outer membrane biogenesis. Proteins placed by automatic annotation (unreviewed entries).

Member: 3-deoxy-8-phosphooctulonate synthase (EC 2.5.1.55). Genes: kdsA (SAMN05216571_10299, A0A1G7P3E2)
  D-arabinose 5-phosphate + phosphoenolpyruvate + H2O = 3-deoxy-alpha-D-manno-2-octulosonate-8-phosphate + phosphate [RHEA:14053]
Member: Kdo2-lipid IVA acyltransferase (EC 2.3.1.241). Genes: lpxL (SAMN05216571_101130, A0A1G7MYF5)
  an alpha-Kdo-(2->4)-alpha-Kdo-(2->6)-lipid IVA + a fatty acyl-[ACP] = an alpha-Kdo-(2->4)-alpha-Kdo-(2->6)-(acyl)-lipid IVA + holo-[ACP] [RHEA:69396]
